Pyrimidine metabolism in unclassified Ruminococcaceae (metagenomic species pangenome msp_0400)
Subsystem of Gut microbiome atlas model msp_0400, a genome-scale metabolic model of unclassified Ruminococcaceae (metagenomic species pangenome msp_0400). It holds 46 reactions.
The model file names no subsystems; reactions are grouped by the subsystem or pathway that their identifiers have in BiGG, VMH, KEGG or MetaCyc, so a group may be only a fragment of its pathway.

1. Cytidine-5'-monophosphate phosphohydrolase (rxn00363), EC 3.1.3.5, 3.1.3.5
   H2O + CMP -> Phosphate + H+ + Cytidine  (cytosol)

2. ATP:cytidine 5'-phosphotransferase (rxn00365), EC 2.7.1.48
   ATP + Cytidine -> ADP + CMP  (cytosol)

3. UTP:cytidine 5'-phosphotransferase (rxn00368), EC 2.7.1.48
   UTP + Cytidine -> UDP + CMP  (cytosol)

4. GTP:cytidine 5'-phosphotransferase (rxn00369), EC 2.7.1.48
   GTP + Cytidine -> GDP + CMP  (cytosol)

5. ITP:cytidine 5'-phosphotransferase (rxn00707), EC 2.7.1.48
   ITP + Cytidine -> CMP + IDP  (cytosol)

6. dGTP:cytidine 5'-phosphotransferase (rxn01510), EC 2.7.1.48
   dGTP + Cytidine -> CMP + dGDP  (cytosol)

7. Cytidine ribohydrolase (rxn01541), EC 3.2.2.8
   H2O + Cytidine <-> D-Ribose + Cytosine  (cytosol)

8. Cytosine aminohydrolase (rxn00717), EC 3.5.4.1
   H2O + H+ + Cytosine -> NH3 + Uracil  (cytosol)

9. UMP:pyrophosphate phosphoribosyltransferase (rxn00711), EC 2.4.2.9
   Uracil + PRPP -> PPi + UMP  (cytosol)

10. ATP:nucleoside-phosphate phosphotransferase (rxn00119), EC 2.7.4.4, 2.7.4.14, 2.7.4.22, 2.7.4.-
   ATP + UMP <-> ADP + UDP  (cytosol)

11. Uridine 5'-monophosphate phosphohydrolase (rxn00708), EC 3.1.3.5, 3.1.3.5
   H2O + UMP -> Phosphate + H+ + Uridine  (cytosol)

12. ATP:uridine 5'-phosphotransferase (rxn00709), EC 2.7.1.48
   ATP + Uridine -> ADP + UMP  (cytosol)

13. Orotidine-5'-phosphate carboxy-lyase (rxn00710), EC 4.1.1.23
   H+ + Orotidylic acid <-> CO2 + UMP  (cytosol)

14. UTP:uridine 5'-phosphotransferase (rxn00712), EC 2.7.1.48
   UTP + Uridine -> UDP + UMP  (cytosol)

15. GTP:uridine 5'-phosphotransferase (rxn00713), EC 2.7.1.48
   GTP + Uridine -> GDP + UMP  (cytosol)

16. ITP:uridine 5'-phosphotransferase (rxn00715), EC 2.7.1.48
   ITP + Uridine -> IDP + UMP  (cytosol)

17. Uridine:orthophosphate ribosyltransferase (rxn01366), EC 2.4.2.2, 2.4.2.3
   Phosphate + H+ + Uridine <-> Uracil + Ribose 1-phosphate  (cytosol)

18. deoxyuridine:orthophosphate 2-deoxy-D-ribosyltransferase (rxn01799), EC 2.4.2.1, 2.4.2.4, 2.4.2.23, 2.4.2.2
   Phosphate + H+ + Deoxyuridine <-> Uracil + deoxyribose-1-phosphate  (cytosol)

19. dGTP:uridine 5'-phosphotransferase (rxn01370), EC 2.7.1.48
   dGTP + Uridine -> UMP + dGDP  (cytosol)

20. dUTP:uridine 5'-phosphotransferase (rxn01679), EC 2.7.1.48
   Uridine + dUTP -> UMP + dUDP  (cytosol)

21. ATP:dTMP phosphotransferase (rxn01517), EC 2.7.4.4, 2.7.4.9
   ATP + dUMP <-> ADP + dUDP  (cytosol)

22. dUTP:cytidine 5'-phosphotransferase (rxn01706), EC 2.7.1.48
   dUTP + Cytidine -> CMP + dUDP  (cytosol)

23. ATP:CMP phosphotransferase (rxn00364), EC 2.7.4.14
   ATP + CMP <-> ADP + CDP  (cytosol)

24. Carbon-dioxide:L-glutamine amido-ligase (ADP-forming, (rxn00414), EC 6.3.5.5
   H2O + 2 ATP + L-Glutamine + H2CO3 -> 2 ADP + Phosphate + L-Glutamate + H+ + Carbamoylphosphate  (cytosol)

25. Carbamoyl-phosphate:L-aspartate carbamoyltransferase (rxn01018), EC 2.1.3.2
   L-Aspartate + Carbamoylphosphate -> Phosphate + 2 H+ + N-Carbamoyl-L-aspartate  (cytosol)

26. (S)-Dihydroorotate amidohydrolase (rxn01465), EC 3.5.2.3
   H2O + S-Dihydroorotate <-> H+ + N-Carbamoyl-L-aspartate  (cytosol)

27. N-Carbamoyl-beta-alanine amidohydrolase (rxn00654), EC 3.5.1.6
   H2O + 2 H+ + 3-Ureidopropanoate -> CO2 + NH3 + beta-Alanine  (cytosol)

28. P1,P4-Bis(5'-nucleosyl)-tetraphosphate nucleotidohydrolase (rxn00714), EC 3.6.1.17
   H2O + UppppU -> UTP + UMP  (cytosol)

29. UTP:ammonia ligase(ADP-forming) (rxn00410), EC 6.3.4.2
   ATP + NH3 + UTP <-> ADP + Phosphate + CTP + 2 H+  (cytosol)

30. CTP aminohydrolase (rxn00407), EC 3.5.4.13
   H2O + CTP + H+ -> NH3 + UTP  (cytosol)

31. UTP:ammonia ligase(ADP-forming) (rxn00412), EC 6.3.4.2
   H2O + ATP + L-Glutamine + UTP -> ADP + Phosphate + L-Glutamate + CTP + 2 H+  (cytosol)

32. Ribonucleotide reductase: UTP (rxn05236), EC 1.17.4.2
   UTP + trdrd -> H2O + dUTP + trdox  (cytosol)

33. dUTP nucleotidohydrolase (rxn01519), EC 3.6.1.19, 3.6.1.23
   H2O + dUTP -> PPi + dUMP  (cytosol)

34. 5'-nucleotidase (dUMP) (rxn01521), EC 3.1.3.5, 3.1.3.5
   H2O + dUMP -> Phosphate + H+ + Deoxyuridine  (cytosol)

35. ATP:deoxyuridine 5'-phosphotransferase (rxn01518), EC 2.7.1.21
   ATP + Deoxyuridine -> ADP + dUMP  (cytosol)

36. 5-Methylcytosine aminohydrolase (rxn01025), EC 3.5.4.1
   H2O + H+ + 5-Methylcytosine -> NH3 + Thymine  (cytosol)

37. (S)-Dihydroorotate:(acceptor) oxidoreductase (rxn01361), EC 1.3.1.14, 1.3.99.11, 1.3.3.2
   NADH + H+ + Orotate -> NAD + S-Dihydroorotate  (cytosol)

38. Orotidine-5'-phosphate:pyrophosphate phosphoribosyltransferase (rxn01362), EC 2.4.2.10
   PRPP + Orotate -> PPi + Orotidylic acid  (cytosol)

39. ATP:dTMP phosphotransferase (rxn01513), EC 2.7.4.12, 2.7.4.9
   ATP + dTMP <-> ADP + dTDP  (cytosol)

40. 2',3'-Cyclic UMP 3'-nucleotidohydrolase (rxn02522), EC 3.1.4.16
   H2O + 2',3'-Cyclic UMP -> 3'-UMP  (cytosol)

41. Uridine 3'-monophosphate phosphohydrolase (rxn01367), EC 3.1.3.6
   H2O + 3'-UMP -> Phosphate + H+ + Uridine  (cytosol)

42. 2',3'-Cyclic CMP 3'-nucleotidohydrolase (rxn02762), EC 3.1.4.16
   H2O + 2',3'-Cyclic CMP -> 3'-CMP  (cytosol)

43. Cytidine 3'-phosphate phosphohydrolase (rxn01704), EC 3.1.3.6
   H2O + 3'-CMP -> Phosphate + H+ + Cytidine  (cytosol)

44. 3-Ureidoisobutyrate amidohydrolase (rxn03188), EC 3.5.1.6
   H2O + 2 H+ + 3-Ureidoisobutyrate -> CO2 + NH3 + 3-Aminoisobutanoate  (cytosol)

45. TRDR (rxn05289), EC 1.6.4.5, 1.8.1.9
   NADP + trdrd -> NADPH + H+ + trdox  (cytosol)

46. 2'-Deoxyuridine 5'-diphosphate:oxidized-thioredoxin (rxn06075), EC 1.17.4.1
   UDP + trdrd -> H2O + dUDP + trdox  (cytosol)